# Neuroactive ligand-receptor interaction - Pimephales promelas (fathead minnow) (part 1 of 2)
KEGG pathway pprm04080
Organism: Pimephales promelas (fathead minnow) (Eukaryotes > Animals > Fishes > Cypriniformes)
Genes are placed on KEGG's reference pathway by orthology. The organism may not use every step.
Class: Environmental Information Processing > Signaling molecules and interaction

## Interactions and regulation (reference wiring, genes placed by orthology)
  Key: -> activation, -| inhibition, => induced expression, =| repressed expression, --- binding, -+- dissociation, ..> indirect effect, -/- lost interaction, ... state change.
  Acetylcholine -> chrm1a group (chrm1a, chrm1b, chrm2b, chrm2a, chrm3a, chrm3b, chrm4b, chrm4a, chrm5a, chrm5b, 120487381 [CHRM3], 120477877 [CHRM5])
  L-Adrenaline/L-Noradrenaline -> adra1aa group (adra1aa, adra1ab, adra1bb, adra1ba, adra1d, adra2a, adra2b, adra2da, adra2c, adra2db, adrb1, adrb2a, adrb2b, adrb3b, adrb3a, 120491409 [ADRA1D], 120488018 [ADRA2B])
  Dopamine -> drd1a group (drd1a, drd1b, drd2a, drd2l, drd2b, parietopsin, drd3, drd4-rs, drd4b, drd6b, drd5a, drd7, 120481363 [DRD5], 120469091 [DRD5])
  ghrl -> ghsra/ghsrb/120471103 [GHSR]
  pomca/pomcb -> mc1r group (mc1r, mc2r, mc3r, mc4r, mc5rb, mc5ra, 120486078 [MC1R])
  prss1 group (prss1, prss59.1, f2, plg, 120484284 [PRSS1_2_3], 120484815 [PRSS1_2_3], 120484816 [PRSS1_2_3], 120485887 [PRSS1_2_3], 120486041 [PRSS1_2_3], 120486042 [PRSS1_2_3], 120486043 [PRSS1_2_3], 120486044 [PRSS1_2_3], 120462768 [PRSS1_2_3], 120463604 [PRSS1_2_3], 120473420 [PRSS1_2_3], 120473421 [PRSS1_2_3], 120473431 [PRSS1_2_3]) -> f2r group (f2r, f2rl1.1, f2rl2, 120491512 [F2R], 120491513 [F2R], 120491718 [F2R], 120487240 [F2R], 120491529 [F2RL1], 120491667 [F2RL1], 120469363 [F2RL2], si:ch211-132p1.2)
  uts2a/uts2b/uts2d -> uts2r1 group (uts2r1, uts2r5, uts2r4, 120465242 [UTS2R], 120474838 [UTS2R], 120467944 [UTS2R])
  avp -> avpr1ab group (avpr1ab, avpr1aa, avpr2b.1, avpr2l, avpr2aa, avpr2ab, 120476544 [AVPR2])
  Anandamide/2-Arachidonoylglycerol -> cnr1/cnr2
  2-Acetyl-1-alkyl-sn-glycero-3-phosphocholine -> ptafr
  calca group (calca, adma, adm2b, adm2a, iapp, 120478397 [CALC]) -> calcr group (calcr, calcrlb, calcrl2, calcrla)
  crha/crhb/ucn3l -> crhr1/crhr2
  Calcitonin -> calcr group
  lypd6/lypd6b -> chrna1 group (chrna1, chrna2b, chrna2a, chrna3, chrna4b, chrna5, chrna6, chrna11, chrna7a, chrna8, chrna9a, chrna10a, chrnb1l, chrnb1, chrnb5b, chrnb2, chrnb5a, chrnb3b, chrnb3a, chrnb4, chrnd, chrne, chrng, 120460396 [CHRNA7], 120465270 [CHRNA9], 120494696 [CHRNA10])
  N-Acetylaspartylglutamate -> grin1a group (grin1a, grin1b, grin2aa, grin2ab, grin2bb, grin2ba, grin2cb, grin2ca, grin2db, grin2da, grin3a, grin3bb, grin3ba)
  4-Aminobutanoate -> gabra1 group (gabra1, gabra6b, gabra5, gabra6a, gabra2a, gabra4, gabra2b, gabrb2b, gabrb3, gabrb2a, gabrb1, gabrd, gabrg2, gabrg3, gabrg1, gabrp, gabrz, gabrzb, gabrr2b, gabrr1, gabrr3a, gabrr2a, gabrb4, 120476503 [GABRA], 120474121 [GABRR], 120462450 [GABRR], 120488257 [GABRR])
  Acetylcholine -> chrna1 group
  Serotonin -> htr1e group (htr1e, htr1ab, htr1b, htr1d, htr1aa, htr1fb, htr1fa, htr2aa, htr2ab, htr2b, htr2cl1, htr4, htr5aa, htr5ab, htr6, htr7b, htr7a, htr7c, htr7, 120475496 [HTR1], 120461348 [HTR1], si:dkey-247m21.3, 120460623 [HTR4], 120460632 [HTR4], 120491053 [HTR5], 120488727 [HTR7])
  Histamine -> hrh1 group (hrh1, hrh2a, hrh2b, hrh3, 120461557 [HRH3])
  Tyramine/Tryptamine/Octopamine -> taar13e group (taar13e, taar10, taar11, 120460154 [TAAR], 120460174 [TAAR], 120460178 [TAAR], 120460182 [TAAR], 120460184 [TAAR], 120460186 [TAAR], 120460197 [TAAR], 120460202 [TAAR], 120460203 [TAAR], 120460211 [TAAR], 120460213 [TAAR], 120460214 [TAAR], 120460215 [TAAR], 120460216 [TAAR], 120460217 [TAAR], 120460218 [TAAR], 120460220 [TAAR], 120460222 [TAAR], 120460240 [TAAR], 120492182 [TAAR], 120492184 [TAAR], 120492210 [TAAR], 120492211 [TAAR], 120492216 [TAAR], 120492217 [TAAR], 120492218 [TAAR], 120492219 [TAAR], 120492401 [TAAR], 120460424 [TAAR], 120460450 [TAAR], 120460452 [TAAR], 120462413 [TAAR])
  nmu/nms -> nmur1b/nmur1a/nmur3
  npffl/npvf -> npffr1l1 group (npffr1l1, npffr1l2, npffr1l3, npffr1, npffr2a, 120474246 [NPFFR1], 120469438 [NPFFR2])
  prlh2 -> prlhr2b group (prlhr2b, prlh2r, prlhr2a, si:dkey-202l22.3)
  pmch/120476536 [PMCH] -> mchr1b group (mchr1b, mchr2a, mchr2b, 120483491 [MCHR1])
  gnrh2/gnrh3 -> gnrhr3 group (gnrhr3, gnrhr2, gnrhr1, gnrhr4, 120487749 [GNRHR])
  trh -> trhrb group (trhrb, trhr2, trhra, 120484220 [TRHR], 120484228 [TRHR])
  gip -> gipr
  gcgb/gcga -> gcgrb/gcgra
  gcgb/gcga -> glp2r
  ATP/UTP/ADP -> p2rx1 group (p2rx1, p2rx2, p2rx3b, p2rx3a, p2rx4a, p2rx4b, p2rx8, p2rx5, p2rx7)
  L-Glutamate -> gria1a group (gria1a, gria1b, gria2b, gria2a, gria3a, gria3b, gria4b, gria4a, grik1a, grik1b, grik2, grik3, grik4, grik5, grid1b, grid1a, grid2, grin1a, grin1b, grin2aa, grin2ab, grin2bb, grin2ba, grin2cb, grin2ca, grin2db, grin2da, grin3a, grin3bb, grin3ba, 120471029 [GRIK2], 120485639 [GRIK5], 120485653 [GRIK5])
  L-Aspartate -> gria1a group
  L-Cysteate -> gria1a group
  L-Homocysteic acid -> gria1a group
  apela -> aplnrb group (aplnrb, aplnr2, aplnra, 120481707 [APLNR])
  agt -> agtr1a/agtr1b/agtr2
  apln -> aplnrb group
  npy/pyya -> npy8ar group (npy8ar, npy1r, npy8br, npy7r, npy2rl, npy2r, npy4r, gpr83, 120492957 [NPY1R])
  npb -> npbwr2b/120463692 [NPBWR2]
  fshb/cga -> fshr
  lhb/cga/120492201 [LHB] -> lhcgr
  tshba/cga/120473960 [TSHB] -> tshr
  gpha2/gphb5/120470614 [GPHB5] -> tshr
  Melatonin -> mtnr1c group (mtnr1c, mtnr1ab, mtnr1al, mtnr1aa, mtnr1bb, mtnr1ba)
  1-Acyl-sn-glycerol 3-phosphate -> lpar4 group (lpar4, lpar1, lpar2a, lpar2b, lpar3)
  pth1b/pth2 -> pth3r group (pth3r, pth1r, pth2ra, pth2rb)
  adcyap1b/adcyap1a/120477380 [ADCYAP] -> adcyap1r1a/adcyap1r1b/120478310 [ADCYAP1R1]
  Glycine -> glra1 group (glra1, glra2, glra3, glrbb, glrba, 120493107 [GLRA3])
  beta-Alanine -> glra1 group
  Taurine -> glra1 group
  N-Arachidonyldopamine -> trpv1
  nmba group (nmba, nmbb, grp, 120490766 [GRP]) -> nmbr/grpr
  kng1 -> bdkrb2 group (bdkrb2, bdkrb1, si:dkey-63b1.1, 120473218 [BDKRB2], 120473314 [BDKRB2])
  Bombesin -> nmbr/grpr
  nts -> ntsr1/120473765 [NTSR1]
  pomca group (pomca, pomcb, penka, pdyn, pnoca, pnocb) -> oprd1b group (oprd1b, oprd1a, oprk1, oprm1, oprl1, 120462898 [OPRL1])
  Morphine -> oprd1b group
  Endomorphin-1/Endomorphin-2 -> oprd1b group
  Prostaglandin E2 -> ptger1a group (ptger1a, ptger1b, ptger1c, ptger2b, ptger2a, ptger3, ptger4a, ptger4c, ptger4b, 120461807 [PTGER4])
  Sphingosine 1-phosphate/Sphinganine 1-phosphate -> s1pr1 group (s1pr1, s1pr3b, s1pr3a, s1pr2, s1pr4, s1pr5a, s1pr5b, 120467909 [S1PR5])
  Leukotriene B4 -> ltb4r group (ltb4r, ltb4r2b, ltb4r2a, si:dkey-148a17.5, si:dkey-148a17.6, 120495194 [LTB4R2])
  vip/vipb -> ghrhra group (ghrhra, vipr1b, vipr1a, ghrhrb, ghrhr2, vipr2)
  N-Oleoyldopamine -> trpv1
  Anandamide -> trpv1
  Porphyrin -> tspo
  Palmitoylethanolamide -> trpv1
  c5 -> c5ar1/c3ar1
  cckb/ccka -> cckar/cckbrb
  oxt -> oxtrb/oxtra
  sst5 group (sst5, sst1.1, sst1.2, sst6.1) -> sstr1b group (sstr1b, sstr1a, sstr2b, sstr2a, sstr3b, sstr3a, sstr5, 120480889 [SSTR2], 120488483 [SSTR5])
  hcrt -> hcrtr2
  Prostaglandin F2alpha -> ptgfr
  Prostaglandin I2 -> ptgir
  Thromboxane A2 -> tbxa2r
  rln3a/rln3b/insl5a -> rxfp1 group (rxfp1, rxfp2a, rxfp2b, rxfp2l, rxfp3.2a, rxfp3, rxfp3.3a2, rxfp3.3b, rxfp3.3a3, rxfp3.2b, 120487712 [RXFP3])
  L-Glutamate/L-Aspartate/L-Cysteate -> grm1a group (grm1a, grm1b, grm2a, grm2b, grm3, grm4, grm5a, grm5b, grm6a, grm6b, grm8a)
  gh1/smtla -> ghra/ghrb
  Cortisol -> nr3c1/120461924 [NR3C1]
  Triiodothyronine/Thyroxine -> thraa/thrab/thrb
  edn1 group (edn1, edn2, edn3b, si:ch211-202p1.5, 120484342 [EDN2], 120473480 [EDN3]) -> ednrab group (ednrab, ednraa, ednrbb, ednrba)
  gall/gal -> galr1b group (galr1b, galr1a, galr2b, 120474720 [GALR2])
  spx -> galr1b group
  tac1/120471207 [TAC1] -> tacr1b/tacr1a
  tac1/120471207 [TAC1] -> tacr2
  tac3b/tac3a -> tacr3a/tacr3l/120463313 [TACR3]
  Adenosine -> adora1b group (adora1b, adora3a.2, adora3a.1, adora2ab, adora2aa, adora2b, 120464207 [ADORA1], 120493368 [ADORA1], 120480596 [ADORA3])
  ATP/UTP/ADP -> p2ry2.3 group (p2ry2.3, p2ry2.1, p2ry1, p2ry4, p2ry6, lpar6a, lpar6b, p2ry10, lpar4, gpr206, p2ry8, p2ry11, p2ry13, 120459893 [P2RY1], si:dkey-78k11.9, si:dkey-3k24.8, 120494519 [LPAR6], 120494520 [LPAR6], 120470508 [P2RY14])
  Leukotriene C4/Leukotriene D4/Leukotriene E4 -> cysltr1 group (cysltr1, cysltr3, cysltr2b, cysltr2a)
  4-Aminobutanoate -> gabbr1a group (gabbr1a, gabbr1b, gabbr2, gpr156, 120484718 [GABBR])
  lepa -> lepr
  prl2 -> prlra
  Progesterone -> pgrmc1/pgrmc2
  Progesterone -> paqr6/paqr9
  Progesterone -> the complex of pgrmc1/pgrmc2 + tmem97

## Genes
  chrm1a (120460911): muscarinic acetylcholine receptor M1 [K04129]
  chrm1b (120461745): muscarinic acetylcholine receptor M1 [K04129]
  chrm2b (120469084): muscarinic acetylcholine receptor M2 [K04130]
  chrm2a (120471031): muscarinic acetylcholine receptor M2a [K04130]
  chrm3a (120478700): muscarinic acetylcholine receptor M1 [K04131]
  chrm3b (120487117): muscarinic acetylcholine receptor M3 [K04131]
  120487381: muscarinic acetylcholine receptor M3-like [K04131]
  chrm4b (120475359): muscarinic acetylcholine receptor M2 [K04132]
  chrm4a (120493456): muscarinic acetylcholine receptor M4 [K04132]
  120477877: muscarinic acetylcholine receptor M5-like [K04133]
  chrm5a (120477946): muscarinic acetylcholine receptor M5-like [K04133]
  chrm5b (120493546): muscarinic acetylcholine receptor M5b [K04133]
  adra1aa (120481318): adrenoceptor alpha 1Aa [K04135]
  adra1ab (120482424): alpha-1A adrenergic receptor [K04135]
  adra1bb (120460826): adrenoceptor alpha 1Bb [K04136]
  adra1ba (120494458): alpha-1A adrenergic receptor [K04136]
  adra1d (120491406): alpha-1D adrenergic receptor-like [K04137]
  120491409: alpha-1D adrenergic receptor-like [K04137]
  adra2a (120495171): alpha-2A adrenergic receptor [K04138]
  120488018: alpha-2B adrenergic receptor [K04139]
  adra2b (120473558): alpha-2B adrenergic receptor [K04139]
  adra2da (120465343): alpha-2Da adrenergic receptor [K04140]
  adra2c (120492215): alpha-2C adrenergic receptor [K04140]
  adra2db (120494482): alpha-2Db adrenergic receptor [K04140]
  adrb1 (120474591): beta-1 adrenergic receptor [K04141]
  adrb2a (120474358): adrenoceptor beta 2, surface a [K04142]
  adrb2b (120481931): adrenoceptor beta 2, surface b [K04142]
  adrb3b (120474238): adrenoceptor beta 3b [K04143]
  adrb3a (120486173): adrenoceptor beta 3a [K04143]
  drd1a (120460680): D(1) dopamine receptor [K04144]
  drd1b (120481050): dopamine receptor D1b [K04144]
  drd2a (120478462): dopamine receptor D2a [K04145]
  drd2l (120471230): dopamine receptor D2 like [K04145]
  drd2b (120472370): dopamine receptor D2b [K04145]
  parietopsin (120495601): parietopsin isoform X1 [K04145]
  drd3 (120476053): D(3) dopamine receptor isoform X1 [K04146]
  drd4-rs (120476541): dopamine receptor D4 related sequence [K04147]
  drd4b (120492597): dopamine receptor D4b [K04147]
  120481363: D(1) dopamine receptor [K05840]
  drd6b (120474465): D(5)-like dopamine receptor [K05840]
  drd5a (120465257): D(1B) dopamine receptor [K05840]
  120469091: D(1C) dopamine receptor [K05840]
  drd7 (120469544): dopamine receptor D7 [K05840]
  hrh1 (120460718): histamine H1 receptor [K04149]
  hrh2a (120465251): histamine receptor H2a [K04150]
  hrh2b (120482343): histamine receptor H2b [K04150]
  hrh3 (120493276): histamine H3 receptor [K04151]
  120461557: histamine H3 receptor [K04151]
  120475496: 5-hydroxytryptamine receptor 1E [K04153]
  htr1e (120475497): LOW QUALITY PROTEIN: 5-hydroxytryptamine receptor 1E-like [K04153]
  htr1ab (120490752): 5-hydroxytryptamine (serotonin) receptor 1A b [K04153]
  htr1b (120476670): 5-hydroxytryptamine receptor 1B [K04153]
  htr1d (120484527): 5-hydroxytryptamine receptor 1D [K04153]
  htr1aa (120485094): 5-hydroxytryptamine (serotonin) receptor 1A a [K04153]
  htr1fb (120461346): 5-hydroxytryptamine receptor 1F-like [K04153]
  120461348: 5-hydroxytryptamine receptor 1F-like [K04153]
  htr1fa (120486972): 5-hydroxytryptamine receptor 1F [K04153]
  htr2aa (120467237): 5-hydroxytryptamine receptor 2A [K04157]
  htr2ab (120491325): 5-hydroxytryptamine receptor 2A [K04157]
  htr2b (120491881): 5-hydroxytryptamine receptor 2B [K04157]
  htr2cl1 (120462610): 5-hydroxytryptamine (serotonin) receptor 2C, G protein-coupled-like 1 [K04157]
  htr4 (120464856): 5-hydroxytryptamine receptor 4 isoform X1 [K04160]
  si:dkey-247m21.3 (120490842): 5-hydroxytryptamine receptor 4 isoform X1 [K04160]
  120460623: 5-hydroxytryptamine receptor 4-like [K04160]
  120460632: 5-hydroxytryptamine receptor 4-like [K04160]
  htr5aa (120483053): 5-hydroxytryptamine (serotonin) receptor 5A, genome duplicate a isoform X1 [K04161]
  htr5ab (120491052): 5-hydroxytryptamine (serotonin) receptor 5A, genome duplicate b [K04161]
  120491053: 5-hydroxytryptamine receptor 5A-like [K04161]
  htr6 (120462926): 5-hydroxytryptamine receptor 6 [K04162]
  htr7b (120481918): 5-hydroxytryptamine receptor 7 [K04163]
  htr7a (120468308): 5-hydroxytryptamine receptor 7 [K04163]
  htr7c (120469886): 5-hydroxytryptamine receptor 7 [K04163]
  120488727: 5-hydroxytryptamine receptor 7-like [K04163]
  htr7 (120488807): 5-hydroxytryptamine receptor 7-like [K04163]
  120460154: trace amine-associated receptor 4-like [K05051]
  taar13e (120460161): trace amine associated receptor 13e [K05051]
  120460174: trace amine-associated receptor 4-like [K05051]
  120460178: trace amine-associated receptor 13c [K05051]
  120460182: trace amine-associated receptor 13c-like [K05051]
  120460184: trace amine-associated receptor 13c-like [K05051]
  120460186: trace amine-associated receptor 4-like [K05051]
  120460197: trace amine-associated receptor 4-like [K05051]
  120460202: trace amine-associated receptor 4-like [K05051]
  120460203: trace amine-associated receptor 4-like [K05051]
  120460211: trace amine-associated receptor 13c-like [K05051]
  120460213: trace amine-associated receptor 13c-like [K05051]
  120460214: trace amine-associated receptor 13c-like [K05051]
  120460215: trace amine-associated receptor 13c-like [K05051]
  120460216: trace amine-associated receptor 13c-like [K05051]
  120460217: trace amine-associated receptor 13c-like [K05051]
  120460218: trace amine-associated receptor 13c-like [K05051]
  taar10 (120460219): trace amine-associated receptor 10 [K05051]
  120460220: trace amine-associated receptor 13c-like [K05051]
  taar11 (120460221): trace amine-associated receptor 11 [K05051]
  120460222: trace amine-associated receptor 3-like [K05051]
  120460240: trace amine-associated receptor 13c-like [K05051]
  120492182: trace amine-associated receptor 7c-like [K05051]
  120492184: trace amine-associated receptor 13c-like [K05051]
  120492210: trace amine-associated receptor 13c-like [K05051]
  120492211: trace amine-associated receptor 13c-like [K05051]
  120492216: trace amine-associated receptor 13c-like [K05051]
  120492217: trace amine-associated receptor 13c-like [K05051]
  120492218: trace amine-associated receptor 13c-like [K05051]
  120492219: trace amine-associated receptor 13c-like [K05051]
  120492401: trace amine-associated receptor 13c-like [K05051]
  120460424: trace amine-associated receptor 1-like [K05051]
  120460450: trace amine-associated receptor 1-like [K05051]
  120460452: trace amine-associated receptor 1-like [K05051]
  120462413: trace amine-associated receptor 7d-like [K05051]
  agt (120480015): angiotensinogen [K09821]
  agtr1a (120481880): type-1B angiotensin II receptor [K04166]
  agtr1b (120476012): type-1 angiotensin II receptor A [K04166]
  agtr2 (120469947): type-2 angiotensin II receptor isoform X1 [K04167]
  apln (120474388): apelin [K05225]
  apela (120460724): apelin receptor early endogenous ligand [K25355]
  aplnrb (120481706): apelin receptor B [K04174]
  120481707: apelin receptor B [K04174]
  aplnr2 (120492737): apelin receptor 2 [K04174]
  aplnra (120473573): apelin receptor A [K04174]
  nmba (120487868): neuromedin Ba [K05223]
  nmbb (120473179): neuromedin Bb [K05223]
  120490766: gastrin-releasing peptide-like [K05224]
  grp (120490844): gastrin-releasing peptide-like [K05224]
  nmbr (120493770): neuromedin-B receptor [K04168]
  grpr (120480766): gastrin-releasing peptide receptor [K04169]
  kng1 (120468735): kininogen-1 [K03898]
  si:dkey-63b1.1 (120493449): B2 bradykinin receptor [K03916]
  120473218: B2 bradykinin receptor-like [K03916]
  bdkrb2 (120473227): B2 bradykinin receptor-like [K03916]
  bdkrb1 (120473228): B1 bradykinin receptor-like [K03916]
  120473314: B1 bradykinin receptor-like [K03916]
  120459623: complement C3-like [K03990]
  120459639: complement C3-like [K03990]
  c5 (120472018): complement C5 [K03994]
  c5ar1 (120459894): C5a anaphylatoxin chemotactic receptor 1 [K04010]
  c3ar1 (120479107): C3a anaphylatoxin chemotactic receptor [K04010]
  si:dkey-175g6.2 (120482878): neurosecretory protein VGF [K25695]
  vgf (120483789): neurosecretory protein VGF [K25695]
  cckb (120486903): cholecystokinin [K05226]
  ccka (120494978): cholecystokinin a [K05226]
  cckar (120477568): cholecystokinin receptor type A [K04194]
  cckbrb (120487281): cholecystokinin receptor [K04194]
  edn1 (120485571): endothelin-1 [K16366]
  si:ch211-202p1.5 (120491081): endothelin-2 [K16367]
  120484342: endothelin-2 [K16367]
  edn2 (120462862): endothelin-2 [K16367]
  edn3b (120463705): endothelin-3b [K05227]
  120473480: endothelin-3 [K05227]
  ednrab (120484078): endothelin receptor type Ab [K04197]
  ednraa (120477346): endothelin receptor type Aa [K04197]
  ednrbb (120479162): endothelin receptor type B [K04198]
  ednrba (120495269): endothelin receptor Ba [K04198]
  gall (120474829): galanin peptides [K05244]
  gal (120468215): galanin peptides isoform X1 [K05244]
  spx (120477051): spexin prohormone 1 isoform X1 [K25694]
  galr1b (120490966): galanin receptor type 1b [K04230]
  galr1a (120483481): galanin receptor type 1 [K04230]
  120474720: galanin receptor 2a [K04231]
  galr2b (120488989): galanin receptor 2b [K04231]
  ghrl (120491499): ghrelin/obestatin prepropeptide isoform X1 [K05254]
  ghsra (120482066): growth hormone secretagogue receptor a [K04284]
  120471103: growth hormone secretagogue receptor type 1-like [K04284]
  ghsrb (120488144): growth hormone secretagogue receptor type 1 [K04284]
  kiss1ra (120465158): KISS1 receptor a [K08374]
  kiss1rb (120472100): KISS1 receptor b isoform X1 [K08374]
  pomca (120482313): proopiomelanocortin a [K05228]
  pomcb (120493405): proopiomelanocortin b [K05228]
  mc1r (120485942): melanocyte-stimulating hormone receptor [K04199]
  120486078: melanocyte-stimulating hormone receptor-like [K04199]
  mc2r (120484744): adrenocorticotropic hormone receptor [K04200]
  mc3r (120484320): melanocortin receptor 3 [K04201]
  mc4r (120482041): melanocortin receptor 4 [K04202]
  mc5rb (120484743): melanocortin 5b receptor [K04203]
  mc5ra (120485321): melanocortin 5a receptor [K04203]
  mlnr (120470511): growth hormone secretagogue receptor type 1 [K05266]
  nmu (120493440): neuromedin-U isoform X1 [K05249]
  nms (120487147): neuromedin-S isoform X1 [K25690]
  nmur1b (120481904): neuromedin-U receptor 1 [K05052]
  nmur1a (120491822): neuromedin-U receptor 1 isoform X1 [K05052]
  nmur3 (120480747): neuromedin-U receptor 2 [K05052]
  npffl (120467746): pro-FMRFamide-related neuropeptide FF like [K05247]
  npvf (120483777): pro-FMRFamide-related neuropeptide VF [K25692]
  120474246: neuropeptide FF receptor 1-like [K04240]
  npffr1l1 (120474248): neuropeptide FF receptor 1-like [K04240]
  npffr1l2 (120469343): neuropeptide FF receptor 1 like 2 isoform X1 [K04240]
  npffr1l3 (120478444): neuropeptide FF receptor 1 like 3 [K04240]
  npffr1 (120462266): neuropeptide FF receptor 1-like [K04240]
  120469438: neuropeptide FF receptor 2 [K08375]
  npffr2a (120461862): neuropeptide FF receptor 2a isoform X1 [K08375]
  npy (120483780): pro-neuropeptide Y [K05232]
  pyya (120489128): peptide YY-A [K05233]
  npy8ar (120481795): neuropeptide Y receptor Y8a [K04204]
  npy1r (120492956): neuropeptide Y receptor type 1-like [K04204]
  120492957: neuropeptide Y receptor type 1-like [K04204]
  npy8br (120481132): neuropeptide Y receptor Y8b [K04204]
  npy7r (120464405): neuropeptide Y receptor Y7 [K04205]
  npy2rl (120462726): neuropeptide Y receptor Y2, like [K04205]
  npy2r (120494750): neuropeptide Y receptor type 2 [K04205]
  npy4r (120478450): neuropeptide Y receptor type 4 [K04206]
  gpr83 (120470254): probable G-protein coupled receptor 83 [K04210]
  npb (120486510): neuropeptide B [K05267]
  npbwr2b (120462772): neuropeptides B/W receptor type 2b [K08377]
  120463692: neuropeptides B/W receptor type 2-like [K08377]
  nts (120462029): neurotensin/neuromedin N [K05235]
  ntsr1 (120463123): neurotensin receptor type 1 [K04211]
  120473765: neurotensin receptor type 1-like isoform X1 [K04211]
  penka (120482755): proenkephalin a [K18832]
  pdyn (120463583): proenkephalin-B [K15840]
  pnoca (120479160): prepronociceptin [K25696]
  pnocb (120494146): prepronociceptin b [K25696]
  oprd1b (120484249): opioid receptor, delta 1b [K04213]
  oprd1a (120463726): opioid receptor, delta 1a [K04213]
  oprk1 (120481629): kappa-type opioid receptor [K04214]
  oprm1 (120480043): mu-type opioid receptor [K04215]
  120462898: delta-type opioid receptor [K04216]
  oprl1 (120463723): nociceptin receptor [K04216]
  qrfprb (120462182): pyroglutamylated RF-amide peptide receptor [K08378]
  qrfpra (120479751): LOW QUALITY PROTEIN: pyroglutamylated RF-amide peptide receptor [K08378]
  hcrt (120490314): orexin [K05246]
  hcrtr2 (120492249): orexin receptor type 2 [K04239]
  oxt (120471740): oxytocin-neurophysin 1 [K05243]
  oxtrb (120459744): oxytocin receptor like [K04229]
  oxtra (120491671): oxytocin receptor [K04229]
  sst5 (120469423): somatostatin-1A [K05237]
  sst1.1 (120478544): somatostatin 1, tandem duplicate 1 [K05237]
  sst1.2 (120478565): somatostatin 1.2 [K05237]
  sst6.1 (120463142): cortistatin [K05238]
  sstr1b (120469446): somatostatin receptor type 1 [K04217]
  sstr1a (120480570): somatostatin receptor type 1 [K04217]
  sstr2b (120488679): somatostatin receptor type 2 [K04218]
  sstr2a (120480886): somatostatin receptor type 2 [K04218]
  120480889: somatostatin receptor type 2 [K04218]
  sstr3b (120467939): somatostatin receptor type 5 [K04219]
  sstr3a (120489159): somatostatin receptor type 5 [K04219]
  sstr5 (120463201): somatostatin receptor type 5 [K04221]
  120488483: somatostatin receptor type 5 isoform X1 [K04221]
  tac1 (120485177): protachykinin-1 isoform X1 [K05239]
  120471207: protachykinin [K05239]
  tacr1b (120482553): tachykinin receptor 1b isoform X1 [K04222]
  tacr1a (120469470): tachykinin receptor 1a isoform X1 [K04222]
  tacr2 (120479370): substance-K receptor [K04223]
  tac3b (120491404): tachykinin-3b [K05240]
  tac3a (120463591): tachykinin-3a [K05240]
  tacr3a (120491482): tachykinin receptor 3a [K04224]
  120463313: neuromedin-K receptor [K04224]
  tacr3l (120489132): tachykinin receptor 3-like [K04224]
  uts2a (120463647): urotensin 2, alpha isoform X1 [K05248]
  uts2b (120480824): prepro-urotensin II-beta [K05248]
  uts2d (120477194): urotensin 2 domain containing [K24267]
  uts2r1 (120474548): urotensin-2 receptor [K04241]
  120465242: urotensin-2 receptor-like [K04241]
  120474838: LOW QUALITY PROTEIN: urotensin-2 receptor [K04241]
  uts2r5 (120490227): urotensin-2 receptor [K04241]
  uts2r4 (120467890): urotensin-2 receptor-like [K04241]
  120467944: urotensin-2 receptor-like [K04241]
  avp (120464107): vasopressin-neurophysin 2-copeptin [K05242]
  avpr1ab (120476613): arginine vasopressin receptor 1Ab [K04226]
  avpr1aa (120460170): arginine vasopressin receptor 1Aa [K04226]
  120476544: vasopressin V2 receptor-like [K04228]
  avpr2b.1 (120491422): oxytocin receptor isoform X1 [K04228]
  avpr2l (120477015): vasopressin V2 receptor-like [K04228]
  avpr2aa (120462811): vasopressin V2 receptor [K04228]
  avpr2ab (120463739): vasopressin V2 receptor [K04228]
  f2 (120492080): prothrombin [K01313; EC 3.4.21.5]
  plg (120493454): plasminogen [K01315; EC 3.4.21.7]
  120484284: trypsin-like [K01312; EC 3.4.21.4]
  prss1 (120484654): LOW QUALITY PROTEIN: trypsin-1 [K01312; EC 3.4.21.4]
  120484815: trypsin-like [K01312; EC 3.4.21.4]
  120484816: trypsin-like [K01312; EC 3.4.21.4]
